Prostaglandin biosynthesis in Solanum lycopersicum

Class: Lipid metabolism. Proteins placed by automatic annotation (unreviewed entries).

Member: prostaglandin-E synthase (EC 5.3.99.3). Genes: LOC101268179 (A0A3Q7H3K3)
  prostaglandin H2 = prostaglandin E2 [RHEA:12893]
  prostaglandin H2 = (12S)-hydroxy-(5Z,8E,10E)-heptadecatrienoate + malonaldehyde [RHEA:48644]
